Pathway: Hippo signaling pathway - multiple species - Papio anubis (olive baboon)
KEGG pathway panu04392
Organism: Papio anubis (olive baboon) (Eukaryotes > Animals > Mammals > Primates)
The steps and any description are KEGG's general ones. This genome's genes are matched to them by orthology.
Class: Environmental Information Processing > Signal transduction

Interactions and regulation (reference wiring, genes placed by orthology)
  Key: -> activation, -| inhibition, => induced expression, =| repressed expression, --- binding, -+- dissociation, ..> indirect effect, -/- lost interaction, ... state change.
  DCHS1/DCHS2 -> the complex of WWC1 + NF2 + FRMD1/FRMD6 (indirect effect)
  RASSF1 -> STK3
  STK3 -> LATS2/LATS1; MOB1A/MOB1B (phosphorylation)
  LATS2/LATS1 -| YAP1/WWTR1 (phosphorylation)
  RASSF6 -| STK3
  FAT4 -> the complex of WWC1 + NF2 + FRMD1/FRMD6 (indirect effect)
  101001218 [CSNK1E] -> the complex of WWC1 + NF2 + FRMD1/FRMD6 (indirect effect)
  WWC1 -> the complex of SAV1 + STK3 (indirect effect)
  RASSF2/RASSF4 -| STK3
  LATS2/LATS1 -| YAP1 (phosphorylation)
  LIMD1/WTIP/AJUBA -| SAV1; LATS2/LATS1
  YAP1/WWTR1 --- TEAD1 group (TEAD1, TEAD4, TEAD2, TEAD3)
  DCHS1/DCHS2 -> the complex of WWC1 + NF2 (indirect effect)
  FAT4 -> the complex of WWC1 + NF2 (indirect effect)
  101001218 [CSNK1E] -> the complex of WWC1 + NF2 (indirect effect)
  WWC1 -> the complex of SAV1 + STK3 (indirect effect)
  YAP1 --- TEAD1 group
  LATS2/LATS1 -| YAP1
  PAK1 -> TEAD1 group (indirect effect)

Genes
  PAK1 (101013880): serine/threonine-protein kinase PAK 1 isoform X1 [K04409; EC 2.7.11.1]
  STK3 (101010619): serine/threonine kinase 3 [K04412]
  MOB1A (101013519): MOB kinase activator 1 [K06685]
  MOB1B (103884409): MOB kinase activator 1 [K06685]
  LATS2 (100999293): serine/threonine-protein kinase LATS2 isoform X1 [K08791; EC 2.7.11.1]
  LATS1 (101026177): serine/threonine-protein kinase LATS1 isoform X1 [K08791; EC 2.7.11.1]
  101001218: casein kinase I isoform X2 [K08960; EC 2.7.11.1]
  TEAD1 (100998907): transcriptional enhancer factor [K09448]
  TEAD4 (100999245): transcriptional enhancer factor [K09448]
  TEAD2 (101001417): transcriptional enhancer factor [K09448]
  TEAD3 (101019601): transcriptional enhancer factor [K09448]
  RASSF1 (101006593): ras association domain-containing protein 1 isoform X2 [K09850]
  RASSF2 (101014440): Ras association domain-containing protein 2/4 [K09851]
  RASSF4 (101025404): Ras association domain-containing protein 2/4 [K09851]
  RASSF6 (100998024): Ras association domain-containing protein 6 [K09854]
  DCHS1 (101006139): protocadherin-16/23 [K16507]
  DCHS2 (101015933): protocadherin-16/23 [K16507]
  FAT4 (101007655): protocadherin Fat 4 [K16669]
  LIMD1 (101013531): LIM domain-containing protein 1 [K16682]
  WTIP (101021482): Wilms tumor protein 1-interacting protein [K16682]
  AJUBA (101024580): LIM domain-containing protein ajuba isoform X1 [K16682]
  NF2 (101024601): merlin isoform X1 [K16684]
  WWC1 (101012127): protein KIBRA [K16685]
  SAV1 (101006986): scaffold protein salvador [K16686]
  YAP1 (101025805): transcriptional coactivator YAP1 [K16687]
  WWTR1 (101026992): WW domain-containing transcription regulator protein 1 [K16820]
  FRMD1 (100999672): FERM domain-containing protein 1 [K16821]
  FRMD6 (101010607): FERM domain-containing protein 6 [K16822]
